A KEGG organism pathway
Organism: Amyelois transitella (navel orangeworm) (Eukaryotes > Animals > Insects > Lepidoptera)
Projected from a reference pathway through KEGG orthologs, so not all of it need apply to this organism.
Only part of this genome's gene assignments is listed here.

[Genes]
* Chrac-14 (106142150): DNA polymerase epsilon subunit 3 [K02326; EC 2.7.7.7]
* pont (106134018): RuvB-like protein 1 [K04499; EC 5.6.2.4]
* Uch-L5 (106130614): ubiquitin carboxyl-terminal hydrolase L5 [K05610; EC 3.4.19.12]
* 106141897: actin, cytoplasmic A3a [K05692]
* HDAC1 (106135102): histone deacetylase 1/2 [K06067; EC 3.5.1.98]
* Nipped-A (106142988): transformation/transcription domain-associated protein [K08874]
* PHO (106140457): transcription factor YY [K09201]
* Caf1-55 (106143400): histone-binding protein RBBP4 [K10752]
* 132903684: histone H2A [K11251]
* 132903708: histone H2A [K11251]
* 132903709: histone H2A [K11251]
* 132903739: histone H2A, sperm-like [K11251]
* Tip60 (106138059): histone acetyltransferase HTATIP [K11304; EC 2.3.1.48]
* 106138111: bromodomain-containing protein 8 [K11321]
* E(Pc) (106132232): enhancer of polycomb-like protein [K11322]
* DMAP1 (106130864): DNA methyltransferase 1-associated protein 1 [K11324]
* rept (106137203): RuvB-like protein 2 [K11338; EC 5.6.2.3]
* MRG15 (106129083): mortality factor 4-like protein 1 [K11339]
* Gas41 (106138321): YEATS domain-containing protein 4 [K11341]
* MrgBP (106135887): MRG-binding protein [K11343]
* Eaf6 (106134159): chromatin modification-related protein EAF6 [K11344]
* MBD-like (106129668): methyl-CpG-binding domain protein 2 [K11590]
* brm (106129376): SWI/SNF-related matrix-associated actin-dependent regulator of chromatin subfamily A member 2/4 [K11647; EC 5.6.2.-]
* Snr1 (106137097): SWI/SNF-related matrix-associated actin-dependent regulator of chromatin subfamily B member 1 [K11648]
* mor (106131422): SWI/SNF-related matrix-associated actin-dependent regulator of chromatin subfamily C [K11649]
* Bap60 (106140417): SWI/SNF-related matrix-associated actin-dependent regulator of chromatin subfamily D [K11650]
* Bap111 (106136637): SWI/SNF-related matrix-associated actin-dependent regulator of chromatin subfamily E member 1 [K11651]
* Bap55 (106138584): actin-like protein 6B [K11652]
* osa (106131412): AT-rich interactive domain-containing protein 1 [K11653]
* Iswi (106131293): SWI/SNF-related matrix-associated actin-dependent regulator of chromatin subfamily A member 5 [K11654; EC 5.6.2.-]
* Acf (106137880): bromodomain adjacent to zinc finger domain protein 1A [K11655]
* Chrac-16 (106129797): chromatin accessibility complex protein 1 [K11656]
* 106132262: remodeling and spacing factor 1 [K11657]
* MTA1-like (106136272): metastasis-associated protein MTA [K11660]
* dom (106140473): helicase SRCAP/SWR1 [K11661; EC 5.6.2.-]
* Arp6 (106131064): actin-related protein 6 [K11662]
* 106134262: zinc finger HIT domain-containing protein 1 [K11663]
* Ino80 (106131437): chromatin-remodeling ATPase INO80 [K11665; EC 5.6.2.-]
* 106142170: INO80 complex subunit C [K11667]
* 106130273: INO80 complex subunit D [K11668]
* 106139837: INO80 complex subunit E [K11669]
* 106139509: nuclear factor related to kappa-B-binding protein [K11671]
* Arp5 (106142213): actin-related protein 5 [K11672]
* Arp8 (106141069): actin-related protein 8 [K11673]
* Rcd5 (106133501): microspherule protein 1 [K11674]
* Nurf-38 (106130262): nucleosome-remodeling factor 38 kDa subunit [K11726; EC 3.6.1.1]
* polybromo (106130754): protein polybromo-1 [K11757]
* Bap170 (106135596): AT-rich interactive domain-containing protein 2 [K11765]
* 106132394: histone-lysine N-methyltransferase 2D isoform X1 [K13196]
* simj (106135286): transcriptional repressor p66 [K23194]
* BCL7-like (106141684): B-cell CLL/lymphoma 7 protein [K25605]
* 106134010: cat eye syndrome critical region protein 2 [K25830]

This pathway is ATP-dependent chromatin remodeling - Amyelois transitella (navel orangeworm).
KEGG pathway atra03082
Class: Genetic Information Processing > Chromosome
